vitamin E biosynthesis (tocopherols)

Organism: Zea mays CML52
Source: MaizeGDB_E2P2_CML52 E2P2 pathway table (computationally predicted pathway/genome database)

Steps:
1. 3-(4-hydroxyphenyl)pyruvate + dioxygen => CO2 + homogentisate (EC 1.13.11.27; 4-HYDROXYPHENYLPYRUVATE-DIOXYGENASE-RXN)
   enzyme: 4-hydroxyphenylpyruvate dioxygenase, encoded by Zm00019ab222650, Zm00019ab292700
2. H+ + homogentisate + phytyl diphosphate => 2-methyl-6-phytyl-1,4-benzoquinol + CO2 + diphosphate (EC 2.5.1.115; RXN-2541)
   enzyme: homogentisate phytyltransferase, encoded by Zm00019ab104480, Zm00019ab375940
3. S-adenosyl-L-methionine + 2-methyl-6-phytyl-1,4-benzoquinol => H+ + 2,3-dimethyl-6-phytyl-1,4-benzoquinol + S-adenosyl-L-homocysteine (EC 2.1.1.295; RXN-2542)
   enzyme: 2-methyl-6-phytyl-1,4-hydroquinone methyltransferase, encoded by Zm00019ab031500
4. 2,3-dimethyl-6-phytyl-1,4-benzoquinol => γ-tocopherol (EC 5.5.1.24; RXN-2543)
   enzyme: tocopherol cyclase, encoded by Zm00019ab227160
5. S-adenosyl-L-methionine + γ-tocopherol => H+ + S-adenosyl-L-homocysteine + α-tocopherol (EC 2.1.1.95; TOCOPHEROL-O-METHYLTRANSFERASE-RXN)
   enzyme: tocopherol C-methyltransferase, encoded by Zm00019ab132260, Zm00019ab241660, Zm00019ab378620
6. 2-methyl-6-phytyl-1,4-benzoquinol => δ-tocopherol (EC 5.5.1.24; RXN-2561)
   no enzyme is linked to this step in the database
   follows step 2
7. S-adenosyl-L-methionine + δ-tocopherol => H+ + β-tocopherol + S-adenosyl-L-homocysteine (EC 2.1.1.95; RXN-2562)
   no enzyme is linked to this step in the database

Genes (9): Zm00019ab222650, Zm00019ab292700, Zm00019ab104480, Zm00019ab375940, Zm00019ab031500, Zm00019ab227160, Zm00019ab132260, Zm00019ab241660, Zm00019ab378620

Identifier: PWY-1422
Synonyms: tocopherol biosynthesis
Pathway class: Vitamin Biosynthesis; Quinol and Quinone Biosynthesis
Evidence in the reference record: computational

Summary (from the reference record of this pathway):
Vitamin E refers to a collection of tocopherols including alpha-, beta-, gamma-, and delta-tocopherols which differ only in the number and position of methyl groups on the chromanol ring. Tocopherols are essential dietary components for humans and animals and act primarily as antioxidants. As for plants, they are proposed to be involved in the protection of chloroplast lipids and chlorophylls against oxidative damages. Alpha-tocopherol has been shown with the highest vitamin E activity. Tocopherols are synthesized only by photosynthetic organisms. Genes of all the pathway enzymes have been cloned from Arabidopsis.
